TCA cycle in Sediminicola YIK13

Genome GCF_001430825.1 (Bacteroidota); 11 of 16 orthologous groups present.

- GltA, Citrate synthase (COG0372; EC 2.3.3.16): SB49_RS08655 (WP_062055714.1, 428 aa)
- AcnA, Aconitase A (COG1048; EC 4.2.1.3): SB49_RS01420 (WP_062053168.1, 755 aa)
- IcdM, Isocitrate dehydrogenase (COG2838; EC 1.1.1.42): SB49_RS05510 (WP_062054609.1, 739 aa)
- LeuB, Isocitrate dehydrogenase (COG0473; EC 1.1.1.42): SB49_RS03480 (WP_062058823.1, 351 aa), SB49_RS05135 (WP_062054487.1, 372 aa)
- SucA, 2-oxoglutarate dehydrogenase complex, dehydrogenase (E1) component (COG0567; EC 1.2.4.2): SB49_RS14460 (WP_062057977.1, 933 aa)
- SucD, Succinyl-CoA synthetase, alpha subunit (COG0074; EC 6.2.1.5): SB49_RS04475 (WP_062054247.1, 290 aa)
- SucC, Succinyl-CoA synthetase, beta subunit (COG0045; EC 6.2.1.5): SB49_RS07140 (WP_062055196.1, 397 aa)
- SdhA, Succinate dehydrogenase, flavoprotein subunit (COG1053; EC 1.3.5.1): SB49_RS11625 (WP_062056774.1, 667 aa)
- SdhB/FrdB, Succinate dehydrogenase, Fe-S protein subunit (COG0479; EC 1.3.5.1): SB49_RS11630 (WP_062056776.1, 248 aa)
- FumC, Fumarase hydratase, class II (COG0114; EC 4.2.1.2): SB49_RS04940 (WP_062054415.1, 465 aa)
- Mdh, Malate dehydrogenase (COG0039; EC 1.1.1.37): SB49_RS07820 (WP_062055437.1, 308 aa)
Not found in this genome: AcnB (COG1049), Icd (COG0538), TtdA (COG1951), FumA (COG1838), AllD (COG2055)
